Primary root development

Organism: Cyanidioschyzon merolae
Source: Plant Reactome R-CME-9030654; GO: primary root development (GO:0080022)

Inferred computationally, by protein orthology, from the curated rice pathway; names of forms and residue numbers follow that pathway's proteins.

Part of: Root structure development

Steps (the source gives no order):

Reaction 1: Expression of GATB
Outputs: CYME_CMF178C
Location: mitochondrial matrix

Reaction 2: Expression of TOP1
Outputs: CYME_CMM263C
Location: nucleoplasm

Genes (2): CYME_CMF178C, CYME_CMM263C